Glutathione metabolism in Escovopsis weberi

Class: Sulfur metabolism. Proteins placed by automatic annotation (unreviewed entries).

Member: glutathione gamma-glutamate hydrolase (EC 3.4.19.13); gamma-glutamyltransferase (EC 2.3.2.2). Genes: ESCO_002162 (A0A0N0RU31)
  an S-substituted glutathione + H2O = an S-substituted L-cysteinylglycine + L-glutamate [RHEA:59468]
  glutathione + H2O = L-cysteinylglycine + L-glutamate [RHEA:28807]
  an N-terminal (5-L-glutamyl)-[peptide] + an alpha-amino acid = 5-L-glutamyl amino acid + an N-terminal L-alpha-aminoacyl-[peptide] [RHEA:23904]
